A KEGG organism pathway
Organism: Streptomyces ferrugineus (Prokaryotes > Bacteria > Actinomycetota > Streptomyces)
Genes are placed on KEGG's reference pathway by orthology. The organism may not use every step.
Only part of this genome's gene assignments is listed here.

Reaction sequence 1
(1) beta-D-Glucose 6-phosphate => D-Glucono-1,5-lactone 6-phosphate. beta-D-Glucose 6-phosphate + NADP+ <=> D-Glucono-1,5-lactone 6-phosphate + NADPH + H+ (R02736, EC 1.1.1.363, 1.1.1.49). Catalysed by glucose-6-phosphate 1-dehydrogenase: IM697_08175, IM697_12455, IM697_29320. Alternatively: beta-D-Glucose 6-phosphate + NAD+ <=> D-Glucono-1,5-lactone 6-phosphate + NADH + H+ (R10907, EC 1.1.1.363). Catalysed by glucose-6-phosphate 1-dehydrogenase: IM697_08175, IM697_12455, IM697_29320.
(2) D-Glucono-1,5-lactone 6-phosphate => 6-Phospho-D-gluconate. D-Glucono-1,5-lactone 6-phosphate + H2O <=> 6-Phospho-D-gluconate (R02035, EC 3.1.1.31). Catalysed by 6-phosphogluconolactonase: pgl (IM697_12445); 6-phosphogluconolactonase: IM697_20305.
(3) 6-Phospho-D-gluconate => D-Ribulose 5-phosphate. 6-Phospho-D-gluconate + NADP+ <=> D-Ribulose 5-phosphate + CO2 + NADPH + H+ (R01528, EC 1.1.1.44). Catalysed by 6-phosphogluconate dehydrogenase: gnd (IM697_01110), gndA (IM697_27365), gnd (IM697_29335). Alternatively: 6-Phospho-D-gluconate + NAD+ <=> D-Ribulose 5-phosphate + CO2 + NADH + H+ (R10221, EC 1.1.1.343). Catalysed by 6-phosphogluconate dehydrogenase: gnd, gndA.
(4) D-Ribulose 5-phosphate <=> D-Xylulose 5-phosphate (R01529, EC 5.1.3.1). Catalysed by ribulose-phosphate 3-epimerase: rpe (IM697_15340).
(5) From the product of step 3: D-Ribulose 5-phosphate <=> D-Ribose 5-phosphate. D-Ribose 5-phosphate <=> D-Ribulose 5-phosphate (R01056, EC 5.3.1.6). Catalysed by ribose 5-phosphate isomerase B: IM697_08020, IM697_19020.
(6) D-Ribose 5-phosphate + D-Xylulose 5-phosphate <=> Sedoheptulose 7-phosphate + D-Glyceraldehyde 3-phosphate. Sedoheptulose 7-phosphate + D-Glyceraldehyde 3-phosphate <=> D-Ribose 5-phosphate + D-Xylulose 5-phosphate (R01641, EC 2.2.1.1). Catalysed by transketolase: IM697_12465, IM697_29310, IM697_30105.
(7) Sedoheptulose 7-phosphate + D-Glyceraldehyde 3-phosphate <=> D-Erythrose 4-phosphate + D-Fructose 6-phosphate (R08575, EC 2.2.1.2). Catalysed by transaldolase: tal (IM697_12460), tal (IM697_29315).
(8) D-Erythrose 4-phosphate + D-Xylulose 5-phosphate <=> D-Fructose 6-phosphate + D-Glyceraldehyde 3-phosphate. D-Fructose 6-phosphate + D-Glyceraldehyde 3-phosphate <=> D-Erythrose 4-phosphate + D-Xylulose 5-phosphate (R01067, EC 2.2.1.1). Catalysed by transketolase: IM697_12465, IM697_29310, IM697_30105.
(9) D-Fructose 6-phosphate <=> alpha-D-Glucose 6-phosphate. alpha-D-Glucose 6-phosphate <=> D-Fructose 6-phosphate (R13199, EC 5.3.1.9). Catalysed by glucose-6-phosphate isomerase: pgi (IM697_12400), pgi (IM697_29330).
(10) alpha-D-Glucose 6-phosphate <=> beta-D-Glucose 6-phosphate (R02739, EC 5.3.1.9). Catalysed by glucose-6-phosphate isomerase: pgi.

Reaction sequence 2 (genes listed for only part of it)
(1) D-Ribulose 5-phosphate + Formaldehyde <=> D-arabino-Hex-3-ulose 6-phosphate. Reaction R05338.
(2) D-arabino-Hex-3-ulose 6-phosphate <=> D-Fructose 6-phosphate. Reaction R05339.
(3) D-Fructose 6-phosphate => D-Fructose 1,6-bisphosphate. ATP + D-Fructose 6-phosphate <=> ADP + D-Fructose 1,6-bisphosphate (R00756, EC 2.7.1.11). Catalysed by ATP-dependent phosphofructokinase / diphosphate-dependent phosphofructokinase: IM697_11275, IM697_16965, IM697_26545, IM697_36190.
(4) D-Fructose 1,6-bisphosphate <=> D-Glyceraldehyde 3-phosphate. D-Fructose 1,6-bisphosphate <=> Glycerone phosphate + D-Glyceraldehyde 3-phosphate (R01068, EC 4.1.2.13). Catalysed by fructose-bisphosphate aldolase, class II: IM697_19000, fbaA (IM697_43665).

Further reactions
- 2-Dehydro-3-deoxy-6-phospho-D-gluconate <=> D-Glyceraldehyde 3-phosphate + Pyruvate (R05605, EC 4.1.2.14). Catalysed by 2-dehydro-3-deoxyphosphogluconate aldolase / (4S)-4-hydroxy-2-oxoglutarate aldolase: eda (IM697_10185), IM697_21370.
- D-Ribose 5-phosphate <=> 5-Phospho-alpha-D-ribose 1-diphosphate. ATP + D-Ribose 5-phosphate <=> AMP + 5-Phospho-alpha-D-ribose 1-diphosphate (R01049, EC 2.7.6.1). Catalysed by ribose-phosphate pyrophosphokinase: IM697_05325, IM697_20420.
- 2-Dehydro-3-deoxy-D-gluconate => 2-Dehydro-3-deoxy-6-phospho-D-gluconate. ATP + 2-Dehydro-3-deoxy-D-gluconate <=> ADP + 2-Dehydro-3-deoxy-6-phospho-D-gluconate (R01541, EC 2.7.1.45). Catalysed by 2-dehydro-3-deoxygluconokinase: IM697_18755, IM697_21385, IM697_38900.
- D-Xylulose 5-phosphate => D-Glyceraldehyde 3-phosphate. D-Xylulose 5-phosphate + Orthophosphate <=> Acetyl phosphate + D-Glyceraldehyde 3-phosphate + H2O (R01621, EC 4.1.2.9). Catalysed by xylulose-5-phosphate/fructose-6-phosphate phosphoketolase: IM697_26350.
- D-Fructose 6-phosphate <=> D-Fructose 1,6-bisphosphate. Diphosphate + D-Fructose 6-phosphate <=> Orthophosphate + D-Fructose 1,6-bisphosphate (R00764, EC 2.7.1.90). Catalysed by ATP-dependent phosphofructokinase / diphosphate-dependent phosphofructokinase: IM697_11275, IM697_16965, IM697_26545, IM697_36190.
- D-Fructose 1,6-bisphosphate => D-Fructose 6-phosphate. D-Fructose 1,6-bisphosphate + H2O <=> D-Fructose 6-phosphate + Orthophosphate (R00762, EC 3.1.3.11). Catalysed by fructose-1,6-bisphosphatase II: glpX (IM697_38570).
- alpha-D-Glucose 6-phosphate <=> beta-D-Fructose 6-phosphate (R02740, EC 5.3.1.9). Catalysed by glucose-6-phosphate isomerase: pgi.
- D-Gluconic acid => 6-Phospho-D-gluconate. ATP + D-Gluconic acid <=> ADP + 6-Phospho-D-gluconate (R01737, EC 2.7.1.12). Catalysed by gluconokinase: IM697_08180, IM697_14130.
- D-Ribose <=> D-Ribose 5-phosphate. ATP + D-Ribose <=> ADP + D-Ribose 5-phosphate (R01051, EC 2.7.1.15). Catalysed by ribokinase: IM697_07420, rbsK (IM697_11745).
- 2-Deoxy-D-ribose 5-phosphate <=> D-Glyceraldehyde 3-phosphate. 2-Deoxy-D-ribose 5-phosphate <=> D-Glyceraldehyde 3-phosphate + Acetaldehyde (R01066, EC 4.1.2.4). Catalysed by deoxyribose-phosphate aldolase: deoC (IM697_39235).
- Deoxyribose <=> 2-Deoxy-D-ribose 5-phosphate. 2-Deoxy-D-ribose 5-phosphate + ADP <=> Deoxyribose + ATP (R02750, EC 2.7.1.15). Catalysed by ribokinase: IM697_07420, rbsK.

Name of this pathway: Pentose phosphate pathway - Streptomyces ferrugineus
KEGG pathway sfeu00030
Class: Metabolism > Carbohydrate metabolism

Modules complete in this genome
- Pentose phosphate pathway (Pentose phosphate cycle) (M00004)
- PRPP biosynthesis, ribose-5P => PRPP (M00005)
- Pentose phosphate pathway, oxidative phase, glucose-6P => ribulose-5P (M00006)
- Pentose phosphate pathway, non-oxidative phase, fructose-6P => ribose-5P (M00007)
